# Amino Sugar and Nucleotide Sugar Metabolism II (PW464655)

Organism: Methylococcus capsulatus
Category: Metabolic
Propagated by homology from PW000887

## Summary
The synthesis of amino sugars and nucleotide sugars starts with the phosphorylation of N-Acetylmuramic acid (MurNac) through its transport from the periplasmic space to the cytoplasm. Once in the cytoplasm, MurNac and water undergo a reversible reaction through a N-acetylmuramic acid 6-phosphate etherase, producing a D-lactic acid and N-Acetyl-D-Glucosamine 6-phosphate. This latter compound can also be introduced into the cytoplasm through a phosphorylating PTS permase in the inner membrane that allows for the transport of N-Acetyl-D-glucosamine from the periplasmic space. N-Acetyl-D-Glucosamine 6-phosphate can also be obtained from chitin dependent reactions. Chitin is hydrated through a bifunctional chitinase to produce chitobiose. This in turn gets hydrated by a beta-hexosaminidase to produce N-acetyl-D-glucosamine. The latter undergoes an atp dependent phosphorylation leading to the production of N-Acetyl-D-Glucosamine 6-phosphate. N-Acetyl-D-Glucosamine 6-phosphate is then be deacetylated in order to produce Glucosamine 6-phosphate through a N-acetylglucosamine-6-phosphate deacetylase. This compound can either be isomerized or deaminated into Beta-D-fructofuranose 6-phosphate through a glucosamine-fructose-6-phosphate aminotransferase and a glucosamine-6-phosphate deaminase respectively. Glucosamine 6-phosphate undergoes a reversible reaction to glucosamine 1 phosphate through a phosphoglucosamine mutase. This compound is then acetylated through a bifunctional protein glmU to produce a N-Acetyl glucosamine 1-phosphate. N-Acetyl glucosamine 1-phosphate enters the nucleotide sugar synthesis by reacting with UTP and hydrogen ion through a bifunctional protein glmU releasing pyrophosphate and a Uridine diphosphate-N-acetylglucosamine.This compound can either be isomerized into a UDP-N-acetyl-D-mannosamine or undergo a reaction with phosphoenolpyruvic acid through UDP-N-acetylglucosamine 1-carboxyvinyltransferase releasing a phosphate and a UDP-N-Acetyl-alpha-D-glucosamine-enolpyruvate. UDP-N-acetyl-D-mannosamine undergoes a NAD dependent dehydrogenation through a UDP-N-acetyl-D-mannosamine dehydrogenase, releasing NADH, a hydrogen ion and a UDP-N-Acetyl-alpha-D-mannosaminuronate, This compound is then used in the production of enterobacterial common antigens. UDP-N-Acetyl-alpha-D-glucosamine-enolpyruvate is reduced through a NADPH dependent UDP-N-acetylenolpyruvoylglucosamine reductase, releasing a NADP and a UDP-N-acetyl-alpha-D-muramate. This compound is involved in the D-glutamine and D-glutamate metabolism.

## Proteins
6-phosphogluconolactonase; Fructokinase; Beta-hexosaminidase; Phosphoglucosamine mutase; Glucose-1-phosphate adenylyltransferase; Membrane protein; Phosphomannomutase; dTDP-glucose 4,6-dehydratase; GDP-L-fucose synthase; Arabinose 5-phosphate isomerase; Acetyltransferase component of pyruvate dehydrogenase complex; Transporter; Uncharacterized protein; GlgC

## Genes in the diagram
mtaD, pgl, mak, nagZ, glmM, glgC, MCNOR_0537, rfbB, fcl, kdsD, cspE, MCNOR_1640

## Compounds and other labels in the diagram
Acetic acid; Adenosine diphosphate; Adenosine triphosphate; ADP-glucose; Ammonium; Chitin; Chitobiose; D-Lactic acid; Galactose 1-phosphate; GDP-4-dehydro-6-deoxy-α-D-mannose; GDP-4-Dehydro-6-L-deoxygalactose; GDP-β-L-fucose; Glucosamine 6-phosphate; Glucose 6-phosphate; Guanosine diphosphate mannose; Guanosine triphosphate; Hydrogen Ion; MurNAc; MurNAc-6-P; N-Acetyl-D-glucosamine; N-Acetyl-D-Glucosamine 6-Phosphate; NADP; NADPH; Protein; Pyrophosphate; Starch; Sucrose; UDP-galactose; Uridine diphosphate glucose; Water; α-D-Glucose; α-D-Glucose 1-phosphate; α-D-mannose; α-D-mannose 1-phosphate; α-D-Mannose 6-phosphate; β-D-fructofuranose 6-phosphate

## Reactions among these elements
1. α-D-Glucose 1-phosphate + Adenosine triphosphate => ADP-glucose + Pyrophosphate; catalyst:  glucose-1-phosphate adenylyltransferase
2. α-D-Mannose 6-phosphate <=> α-D-Mannose 1-phosphate; catalyst: phosphomannomutase